DNA replication Initiation

Organism: Eragrostis curvula
Source: Plant Reactome R-ECU-9675824; GO: DNA replication initiation (GO:0006270)

Inferred computationally, by protein orthology, from the curated rice pathway; names of forms and residue numbers follow that pathway's proteins.

Parent pathway: Synthesis of DNA

Steps, following the curated links (steps without a link are placed after those that make their inputs):

1. Synthesis of 6-10 nucelotide RNA primer at origin
DNA polymerase alpha:primase:POLE:origin complex + NTP -> POLE + RNA primer:origin duplex:DNA polymerase alpha:primase complex
Compartment: nucleoplasm
Catalyst: DNA polymerase alpha:primase:POLE:origin complex, DNA-directed RNA polymerase activity (EC 2.7.7.6)
Where:
  DNA polymerase alpha:primase:POLE:origin complex = complex of Ghost homologue of POLA1, Homologues of POLA2, Ghost homologue of POLA3, Ghost homologue of POLA4, 2 Ghost homologue of POLE1, Ghost homologue of POLE2, EJB05_48757, origin of replication
  Homologues of POLA2 = any of EJB05_03268, EJB05_03267
  NTP = any of ATP, CTP, GTP, UTP
  POLE = complex of Ghost homologue of POLE1, EJB05_48757
  RNA primer:origin duplex:DNA polymerase alpha:primase complex = complex of RNA primer, origin of replication, DNA polymerase alpha:primase
  DNA polymerase alpha:primase = complex of Ghost homologue of POLA1, Homologues of POLA2, Ghost homologue of POLA3, Ghost homologue of POLA4
Follows, from another pathway: Binding of DNA polymerase alpha:primase at origin (in Activation of pre-replication complex)
Followed by: step 2

2. Synthesis of 20 nucelotide primer at origin
RNA primer:origin duplex:DNA polymerase alpha:primase complex + dATP + dCTP + dGTP + dTTP -> RNA primer:origin duplex:DNA primer
Compartment: nucleoplasm
Catalyst: DNA polymerase alpha:primase, DNA-directed DNA polymerase activity (EC 2.7.7.7)
Where:
  RNA primer:origin duplex:DNA primer = complex of DNA primer, RNA primer:origin duplex:DNA polymerase alpha:primase complex
Leads on, in another pathway, to: Binding of RFC (in Leading strand synthesis)

3. Formation of GINS complex
Homologues of PSF1 + Homologues of PSF2 + Homologues of PSF3 + EJB05_33955 -> GINS complex
Compartment: nucleoplasm
Where:
  Homologues of PSF1 = any of EJB05_58109, EJB05_35799
  Homologues of PSF2 = any of EJB05_33984, EJB05_33997, EJB05_19030
  Homologues of PSF3 = any of EJB05_08701, EJB05_08718, EJB05_30380
  GINS complex = complex of Homologues of PSF1, Homologues of PSF2, Homologues of PSF3, EJB05_33955

4. MCM2-7 mediated fork unwinding
Replication Fork -> Unwound Replication Fork
Compartment: nucleoplasm
Catalyst: MCM2-7, helicase activity
Where:
  MCM2-7 = complex of EJB05_34951, EJB05_41501, EJB05_15853, EJB05_19393, Homologues of MCM6, EJB05_01083
  Homologues of MCM6 = any of EJB05_32899, EJB05_51299
Follows, from another pathway: Loading of MCM2-7 (in Assembly of pre-replication complex)
Leads on, in another pathway, to: Leading strand synthesis; Lagging strand synthesis

Members (19): EJB05_01083, EJB05_03267, EJB05_03268, EJB05_08701, EJB05_08718, EJB05_15853, EJB05_19030, EJB05_19393, EJB05_30380, EJB05_32899, EJB05_33955, EJB05_33984, EJB05_33997, EJB05_34951, EJB05_35799, EJB05_41501, EJB05_48757, EJB05_51299, EJB05_58109